MapMan bin: Vesicle trafficking > post-Golgi trafficking > coat protein recruiting > ARF-GTPase guanyl-nucleotide exchange > ARF-GEF factor (GBF)
Species: Solanum tuberosum
Database: MapMan bin assignment (PLAZA 5.0)
Identifier: 22.3.2.2.1
Parent bin: Vesicle trafficking > post-Golgi trafficking > coat protein recruiting > ARF-GTPase guanyl-nucleotide exchange

Genes assigned to this bin (3):
- LOC102584509 (ARF guanine-nucleotide exchange factor GNOM)
- LOC102600324 (ARF guanine-nucleotide exchange factor GNL2)
- LOC102602090 (ARF guanine-nucleotide exchange factor GNOM-like)
